Organism: Actinidia chinensis
Source: MapMan bin assignment (PLAZA 5.0)

Genes assigned to this bin (2):
- Actinidia32012
- Actinidia37917

MapMan bin: Cell cycle organisation > cell cycle control > regulation > MuvB/DREAM regulatory complexes > component LIN52-like
Identifier: 13.1.2.1.2
Parent bin: Cell cycle organisation > cell cycle control > regulation > MuvB/DREAM regulatory complexes
